Organism: Homo sapiens
Evidence: text mining, prediction, high-throughput screens or automatic expansion of pathway diagrams; not curated as such by hand

Text-mined or predicted regulation:
MTA2 (Metastasis-associated protein MTA2) induces transcription of [this gene product] [ExTRI; PMID 12235003]
Transcription factors without a cited paper, each regulates transcription of [this gene product]: ARID2, CEBPG, FOXK2, MYBL2, NR2F6, SOX13 [ReMap, DoRothEA confidence D]; CCNT2, EP300, GATA2, MAX, MYC, TAL1, YY1 [ENCODE-distal]; CEBPA [PAZAR, ReMap, DoRothEA confidence B]; CTCF, EGR1, ESR1, FOS, GATA3, STAT1 [PAZAR, DoRothEA confidence D]; FOXA1 [ENCODE-proximal, PAZAR, DoRothEA confidence D]; FOXA2, MAFF, MAFK, TBP [ENCODE-proximal]; FOXJ2 [JASPAR, ReMap, DoRothEA confidence C]; HNF4G [ENCODE-proximal, HOCOMOCO, JASPAR, ReMap, DoRothEA confidence C]

Target: SELENOP
Identifier: P49908
Protein name: Selenoprotein P